# Cell cycle organisation > organelle division > mitochondrion and peroxisome division > DRP3-recruiting factor (FIS1)

Organism: Solanum lycopersicum
Source: MapMan bin assignment (PLAZA 5.0)

Genes assigned to this bin (3):
- Solyc10g079550.3
- LOC101255974 (mitochondrial fission 1 protein A)
- Solyc11g065100.3

Identifier: 13.6.2.2
Parent bin: Cell cycle organisation > organelle division > mitochondrion and peroxisome division
